L-histidine biosynthesis in Corynebacterium testudinoris

Class: Amino-acid biosynthesis. Proteins placed by automatic annotation (unreviewed entries).

Sub-pathway: L-histidine from 5-phospho-alpha-D-ribose 1-diphosphate
Step 1 of 9: ATP phosphoribosyltransferase (EC 2.4.2.17). Genes: hisG (CTEST_06670, A0A0G3HC91)
  1-(5-phospho-beta-D-ribosyl)-ATP + diphosphate = 5-phospho-alpha-D-ribose 1-diphosphate + ATP [RHEA:18473]
Step 2 of 9: phosphoribosyl-ATP diphosphatase (EC 3.6.1.31). Genes: hisE (CTEST_06675, A0A0G3HA46)
  1-(5-phospho-beta-D-ribosyl)-ATP + H2O = 1-(5-phospho-beta-D-ribosyl)-5'-AMP + diphosphate + H(+) [RHEA:22828]
Step 3 of 9: phosphoribosyl-AMP cyclohydrolase (EC 3.5.4.19); phosphoribosyl-ATP diphosphatase (EC 3.6.1.31). Genes: hisI (CTEST_08670, A0A0G3H746)
  1-(5-phospho-beta-D-ribosyl)-5'-AMP + H2O = 1-(5-phospho-beta-D-ribosyl)-5-[(5-phospho-beta-D-ribosylamino)methylideneamino]imidazole-4-carboxamide [RHEA:20049]
  1-(5-phospho-beta-D-ribosyl)-ATP + H2O = 1-(5-phospho-beta-D-ribosyl)-5'-AMP + diphosphate + H(+) [RHEA:22828]
Step 4 of 9: 1-(5-phosphoribosyl)-5-[(5-phosphoribosylamino)methylideneamino]imidazole-4-carboxamide isomerase (EC 5.3.1.16). Genes: hisA (CTEST_08685, A0A0G3HDG8)
  1-(5-phospho-beta-D-ribosyl)-5-[(5-phospho-beta-D-ribosylamino)methylideneamino]imidazole-4-carboxamide = 5-[(5-phospho-1-deoxy-D-ribulos-1-ylimino)methylamino]-1-(5-phospho-beta-D-ribosyl)imidazole-4-carboxamide [RHEA:15469]
Step 5 of 9: imidazole glycerol-phosphate synthase (EC 4.3.2.10). Genes: hisF (CTEST_08675, A0A0G3H8V8)
  5-[(5-phospho-1-deoxy-D-ribulos-1-ylimino)methylamino]-1-(5-phospho-beta-D-ribosyl)imidazole-4-carboxamide + L-glutamine = D-erythro-1-(imidazol-4-yl)glycerol 3-phosphate + 5-amino-1-(5-phospho-beta-D-ribosyl)imidazole-4-carboxamide + L-glutamate + H(+) [RHEA:24793]
Step 5 of 9: imidazole glycerol-phosphate synthase (EC 4.3.2.10); glutaminase (EC 3.5.1.2). Genes: hisH (CTEST_08690, A0A0G3HB75)
  5-[(5-phospho-1-deoxy-D-ribulos-1-ylimino)methylamino]-1-(5-phospho-beta-D-ribosyl)imidazole-4-carboxamide + L-glutamine = D-erythro-1-(imidazol-4-yl)glycerol 3-phosphate + 5-amino-1-(5-phospho-beta-D-ribosyl)imidazole-4-carboxamide + L-glutamate + H(+) [RHEA:24793]
  L-glutamine + H2O = L-glutamate + NH4(+) [RHEA:15889]
Step 6 of 9: imidazoleglycerol-phosphate dehydratase (EC 4.2.1.19). Genes: hisB (CTEST_08710, A0A0G3HDH4)
  D-erythro-1-(imidazol-4-yl)glycerol 3-phosphate = 3-(imidazol-4-yl)-2-oxopropyl phosphate + H2O [RHEA:11040]
Step 7 of 9: histidinol-phosphate transaminase (EC 2.6.1.9). Genes: hisC (CTEST_08715, A0A0G3HB82)
  L-histidinol phosphate + 2-oxoglutarate = 3-(imidazol-4-yl)-2-oxopropyl phosphate + L-glutamate [RHEA:23744]
Step 8 of 9: histidinol-phosphatase (EC 3.1.3.15). Genes: hisN (CTEST_03340, A0A0G3HAH9)
  L-histidinol phosphate + H2O = L-histidinol + phosphate [RHEA:14465]
Step 9 of 9: histidinol dehydrogenase (EC 1.1.1.23). Genes: hisD (CTEST_08720, A0A0G3H754)
  L-histidinol + 2 NAD(+) + H2O = L-histidine + 2 NADH + 3 H(+) [RHEA:20641]
